Glutathione biosynthesis in Candidatus Erwinia dacicola

Class: Sulfur metabolism. Proteins placed by automatic annotation (unreviewed entries).

Sub-pathway: glutathione from L-cysteine and L-glutamate
Step 1 of 2: glutamate--cysteine ligase (EC 6.3.2.2). Genes: gshA (ACZ87_02565, A0A1E7Z1J8)
  L-cysteine + L-glutamate + ATP = gamma-L-glutamyl-L-cysteine + ADP + phosphate + H(+) [RHEA:13285]
Step 2 of 2: glutathione synthase (EC 6.3.2.3). Genes: gshB (ACZ87_01946, A0A1E7YW57)
  gamma-L-glutamyl-L-cysteine + glycine + ATP = glutathione + ADP + phosphate + H(+) [RHEA:13557]
